Mendez-Johnson immunoneurologic syndrome
Mus musculus, Rat Genome Database disease ontology annotations

A syndrome characterized by failure to thrive with poor overall growth and additional highly variable features including immune dysregulation and neurologic abnormalities that has material basis in homozygous or compound heterozygous mutation in the RNU6ATAC gene on chromosome 9q34.

Identifier: DOID:0070749
Parent terms: is a autosomal recessive disease; is a syndrome
Evidence codes: ISO sequence orthology

Genes annotated directly (1):
- Gm25541 (predicted gene, 25541): ISO from ClinVar; ISO from OMIM
